EIF5A hypusination in Naumovozyma castellii

Class: Protein modification. Proteins placed by automatic annotation (unreviewed entries).

Member: deoxyhypusine monooxygenase (EC 1.14.99.29). Genes: NCAS0G03470 (NCAS_0G03470, G0VHC8)
  [eIF5A protein]-deoxyhypusine + AH2 + O2 = [eIF5A protein]-hypusine + A + H2O [RHEA:14101]
